Organism: Nitrincola lacisaponensis. Proteins placed by automatic annotation (unreviewed entries).

Sub-pathway: L-glutamate 5-semialdehyde from L-glutamate
Step 1 of 2: glutamate 5-kinase (EC 2.7.2.11). Genes: proB (ADINL_1798, A0A063Y098)
  L-glutamate + ATP = L-glutamyl 5-phosphate + ADP [RHEA:14877]
Step 2 of 2: glutamate-5-semialdehyde dehydrogenase (EC 1.2.1.41). Genes: proA (ADINL_0957, A0A063Y5D3)
  L-glutamate 5-semialdehyde + phosphate + NADP(+) = L-glutamyl 5-phosphate + NADPH + H(+) [RHEA:19541]

Sub-pathway: L-proline from L-glutamate 5-semialdehyde
Step 1 of 1: pyrroline-5-carboxylate reductase (EC 1.5.1.2). Genes: proC (ADINL_1752, A0A063Y5A6)
  L-proline + NAD(+) = (S)-1-pyrroline-5-carboxylate + NADH + 2 H(+) [RHEA:14105]
  L-proline + NADP(+) = (S)-1-pyrroline-5-carboxylate + NADPH + 2 H(+) [RHEA:14109]

Pathway: L-proline biosynthesis (amino-acid biosynthesis) in Nitrincola lacisaponensis.
